DYRK1A involvement regarding cell proliferation in brain development
Organism: Canis familiaris. WikiPathways WP5180.
This pathway was inferred from Homo sapiens pathway WP5180.gpml (WP5180_r141139) with a 90.0% conversion rate.
Classified as: microcephaly; Down syndrome; Lewy body dementia; intellectual disability; cell cycle pathway; Alzheimer's disease; Parkinson's disease; signaling pathway pertinent to the brain and nervous system

DYRK1A (Dual-specificity tyrosine phosphorylation-regulated kinase 1A)(OMIM 600855) is a kinase whose gene is located at 21q22.13 and is highly conserved.It is composed of a nuclear targeting sequence, a protein kinase domain, a leucine zipper motif and a 13-consecutive-histidine repeat. The gene is located in the so-called "Down syndrome critical region" (DSCR), a region on chromosome 21 thought responsible for most phenotypic manifestations of Down syndrome. DYRK1A is involved in signaling pathways regulating cell proliferation in brain development. Amongst others, haploinsufficiency of DYRK1A, DYRK1A overexpression and interactions with alpha-synuclein are thought to be the main factors for the clinical phenotype.

Interactions (the order is not curated; it follows the arrows of the diagram):
1. APP is converted to APP (catalysed by DYRK1A; PMID 25795597)
2. APP cleaves Aβ42 and Aβ40 peptides form interlaced amyloid fibrils (with BACE1, Gamma-secretase:NCSTN:PSEN1:PSENEN:APH1A complex; PMID 25795597, 23406382)
3. MuvB TF complex; DREAM complex (2xLIN52:RBL1:RBL2:E2F4:TFDP2:E2F5:Transcription factor Dp family member 3:TFDP1:RBBP4:LIN9:LIN37:LIN54 complex) stimulates Quiescence Senescence Chemoresistance
4. [Salvador-Warts-Hippo Signalling Pathway] leads to LATS2
5. CRY2 is converted to CRY2 (catalysed by DYRK1A, GSK3B; PMID 25795597)
6. CRY2 leads to degradation (dashed line)
7. CASP9 is converted to CASP9 (catalysed by DYRK1A; PMID 25795597)
8. CASP9 leads to Co-localization of CASP9 to the nucleus; inhibiting apopotic pathway (dashed line)
9. FOXO1 is converted to FOXO1 (catalysed by DYRK1A; PMID 11311120)
10. GLI1 -> GLI1 (transcription/translation) (stimulated by DYRK1A; PMID 12138125)
11. TFAP4:GMNN complex inhibits DYRK1A (Repress DYRK1A gene expression; PMID 25795597)
12. DYRK1A stimulates Androgen receptor-dependent transcription (requires RAD54L2; PMID 15199138)
13. DYRK1A catalyses SPRY2
14. DYRK1A stimulates Glucocorticoid receptor-dependent transcription (requires RAD54L2; PMID 15199138)
15. DYRK1A inhibits mTORC1:MTOR:MLST8:AKT1S1:RPTOR:DEPTOR complex (PMID 33081032)
16. DYRK1A binds DCAF7 (PMID 14593110, 21777625)
17. DYRK1A inhibits [Hedgehog signaling pathway] (PMID 33081032)
18. DYRK1A stimulates [Hedgehog signaling pathway] (PMID 33081032)
19. DYRK1A is converted to DYRK1A (catalysed by LATS2; Phosphorylate, activate; PMID 21536729)
20. DYRK1A stimulates TSC1 (PMID 33081032)
21. DYRK1A inhibits CCND1 (PMID 25795597)
22. DYRK1A stimulates SMARCB1:REST (LOC100682666) complex
23. DYRK1A stimulates TSC2 (PMID 33081032)
24. DYRK1A catalyses NAD-dependent protein deacetylase sirtuin-1 (phosphorylation; activation; PMID 20167603)
25. DYRK1A inhibits Notch Intracellular Domain (NICD) ("DYRK1A can translocate to the nucleus and interact with NICD." "It phosphorylates NICD and prevents it from acting as transcription factor for HES1")
26. DYRK1A binds CREB1 (stimulated by FGF2; PMID 11518709)
27. TSC1 is converted to TSC1 (stimulated by DYRK1A; PMID 33081032)
28. CCND1 stimulates CDK6 (activate; PMID 23720711)
29. CCND1 stimulates CDK4 protein (activate; PMID 23720711)
30. SMARCB1:REST (LOC100682666) complex leads to Impairment of dendritic length and complexity (PMID 19218269)
31. TSC2 is converted to TSC2 (stimulated by DYRK1A; PMID 33081032)
32. NAD-dependent protein deacetylase sirtuin-1 stimulates TP53 (Deacetylation; PMID 20167603)
33. TP53 leads to Cell survival (dashed line)
34. Notch Intracellular Domain (NICD) stimulates HES5
35. Notch Intracellular Domain (NICD) stimulates HES1
36. CREB1 leads to Gene transcription in hippocampal cells (dashed line; PMID 15694837)
37. H3-3A is converted to H3-3A (catalysed by DYRK1A; PMID 25795597)
38. MAPT is converted to MAPT (catalysed by DYRK1A, GSK3B; PMID 25795597)
39. MAPT leads to Loss of axonal transport and promotion of tau self-aggregation and fibrillisation (dashed line)
40. LIN52 is converted to LIN52 (catalysed by DYRK1A; PMID 27308401, 21536729)
41. GSK3B is converted to GSK3B (catalysed by DYRK1A; PMID 25795597)
42. EIF2B5 is converted to EIF2B5 (catalysed by DYRK1A; PMID 15694837)
43. SMARCB1 is converted to SMARCB1 (catalysed by DYRK1A; PMID 16671894)
44. E2F -> E2F (transcription/translation) (inhibited by MuvB TF complex; DREAM complex (2xLIN52:RBL1:RBL2:E2F4:TFDP2:E2F5:Transcription factor Dp family member 3:TFDP1:RBBP4:LIN9:LIN37:LIN54 complex); PMID 23720711)
45. REST (LOC100682666) -> REST (LOC100682666) (transcription/translation) (stimulated by DYRK1A; PMID 19218269)
46. NFATC1 is converted to NFATC1 (catalysed by DYRK1A, GSK3B, CSNK1A1; PMID 25795597, 24904820)
47. NFATC1 leads to NFAT translocation back to the cytosol, inhibiting NFAT-dependent transcription (dashed line)
48. CDKN1B is converted to CDKN1B (catalysed by DYRK1A; PMID 25795597)
49. CDKN1B stimulates Cell cycle exit
50. CDKN1B stimulates NEUROG2 (In cortical cells it stabalizes Ngn2; PMID 25795597)
51. Cell cycle exit stimulates Quiescence Senescence Chemoresistance
52. DLL1 -> DLL1 (transcription/translation) (inhibited by HES5, HES1; stimulated by NEUROG2; PMID 19783418, 25795597)
53. DLL1 leads to (Neuronal) cell differentiation (dashed line)
54. DNER leads to DLL1 (dashed line)
55. DLL1 binds NOTCH1
56. NOTCH1 cleaves Notch Intracellular Domain (NICD)
57. DNM1 binds AMPH (PMID 15287745)
58. DNM1 is converted to DNM1 (catalysed by DYRK1A; PMID 15287745)
59. AMPH is converted to AMPH (catalysed by DYRK1A; PMID 16733250)
60. AMPH leads to Change in recruitment of endophilin at endocytic sites (dashed line; PMID 16733250)
61. HIP1 is converted to HIP1 (catalysed by DYRK1A (itself stimulated by FGF2; inhibited by Etoposide); PMID 15906374)
62. HIP1 binds CASP3 (stimulated by Etoposide; PMID 15906374)
63. HIP1 stimulates Neurite outgrowth (PMID 15906374)
64. HIP1 inhibits Neuronal cell death (PMID 15906374)
65. CASP3 leads to Cell death (dashed line)
66. CREB1 is converted to CREB1 (catalysed by DYRK1A; PMID 15694837)

Genes and proteins (60): NCSTN, PSEN1, PSENEN, EIF2B5, APH1A, CREB1, CDK6, AMPH, CASP3, FOXO1, SMARCB1, CDK4 protein, FGF2, LATS2, BACE1, HIP1, LOC100682666, DNM1, LIN52, DYRK1A, RAD54L2, GSK3B, CSNK1A1, MTOR, MLST8, GLI1, TSC1, AKT1S1, RPTOR, TSC2, DCAF7, DEPTOR, CDKN1B, DLL1, HES5, HES1, NEUROG2, CASP9, CRY2, SPRY2, DNER, CCND1, APP, TFAP4, H3-3A, TP53, NOTCH1, NFATC1, GMNN, MAPT, RBL1, RBL2, E2F4, TFDP2, E2F5, TFDP1, RBBP4, LIN9, LIN37, LIN54

Metabolites: Etoposide (HMDB14911)

Linked pathways: Salvador-Warts-Hippo Signalling Pathway; Hedgehog signaling pathway
Diagram labels: Cell Cycle
Notes on components:
- APH1A: identifier is for the c. elegans homolog of this gene
- SMARCB1: Human ortholog of drosophila melanogaster SNR1 gene, which is described in the literature
- GSK3B: idk if this is right
- CSNK1A1: lacks reference; which casein kinase is it specifically?
- [Hedgehog signaling pathway]: dyrk1a both positively and negatively regulates hh
- [Hedgehog signaling pathway]: add reference
- DCAF7: DCAF7 = AN11 = HAN11 = WDR68
- DCAF7: binding of DYRK1A to DCAF7 leads to DCAF7 migrating into cell nucleus, where it might induce aberrant gene expresion = could be part of mechanism that induces Down syndrome phenotypes
- CDKN1B: =p27Kip1 Promotes exit of cell cylce; prevents progression through G1 checkpoint; Earlier differentiation
- APP: Located on chromosome 21
- NFATC1: idk if this is right
- H3-3A: maybe needs to be phosphorylated?
References:
- Gu L et al. (2013) Alzheimer's Aβ42 and Aβ40 peptides form interlaced amyloid fibrils. J Neurochem. PMID 23406382
- Larsen LJ et al. . PMID 33081032
- Woods YL et al. (2001) The kinase DYRK1A phosphorylates the transcription factor FKHR at Ser329 in vitro, a novel in vivo phosphorylation site. Biochem J. PMID 11311120
- Miyata Y et al. (2011) DYRK1A binds to an evolutionarily conserved WD40-repeat protein WDR68 and induces its nuclear translocation. Biochim Biophys Acta. PMID 21777625
- Kinstrie R et al. (2006) dDYRK2 and Minibrain interact with the chromatin remodelling factors SNR1 and TRX. Biochem J. PMID 16671894
- . PMID 15199138
- Bescond M et al. (2005) Dual-specificity tyrosine-phosphorylated and regulated kinase 1A (DYRK1A) interacts with the phytanoyl-CoA alpha-hydroxylase associated protein 1 (PAHX-AP1), a brain specific protein. Int J Biochem Cell Biol. PMID 15694837
- Kang JE et al. (2005) Regulation of the proapoptotic activity of huntingtin interacting protein 1 by Dyrk1 and caspase-3 in hippocampal neuroprogenitor cells. J Neurosci Res. PMID 15906374
- Wikipedia contributors (2022, January 10) DREAM complex Wikipedia, The Free Encyclopedia. Retrieved 12:18, February 17, 2022, from https://en.wikipedia.org/w/index.php?title=DREAM_complex&oldid=1064901567.
- Dick FA et al. (2011) Sweet DREAMs for Hippo. Genes Dev. PMID 21536729
- Skurat AV et al. (2004) Phosphorylation of Ser640 in muscle glycogen synthase by DYRK family protein kinases. J Biol Chem. PMID 14593110
- Lepagnol-Bestel AM et al. (2009) DYRK1A interacts with the REST/NRSF-SWI/SNF chromatin remodelling complex to deregulate gene clusters involved in the neuronal phenotypic traits of Down syndrome. Hum Mol Genet. PMID 19218269
- Huang Y et al. (2004) Mnb/Dyrk1A phosphorylation regulates the interaction of dynamin 1 with SH3 domain-containing proteins. Biochemistry. PMID 15287745
- Knippschild U et al. (2014) The CK1 Family: Contribution to Cellular Stress Response and Its Role in Carcinogenesis. Front Oncol. PMID 24904820
- Fernández-Martínez P et al. (2015) DYRK1A: the double-edged kinase as a protagonist in cell growth and tumorigenesis. Mol Cell Oncol. PMID 27308401
- Murakami N et al. (2006) Phosphorylation of amphiphysin I by minibrain kinase/dual-specificity tyrosine phosphorylation-regulated kinase, a kinase implicated in Down syndrome. J Biol Chem. PMID 16733250
- Abbassi R et al. (2015) DYRK1A in neurodegeneration and cancer: Molecular basis and clinical implications. Pharmacol Ther. PMID 25795597
- Kim JE et al. (2013) The role of the hippo pathway in melanocytes and melanoma. Front Oncol. PMID 23720711
- Guo X et al. (2010) DYRK1A and DYRK3 promote cell survival through phosphorylation and activation of SIRT1. J Biol Chem. PMID 20167603
- Kageyama R et al. (2009) Dynamic regulation of Notch signaling in neural progenitor cells. Curr Opin Cell Biol. PMID 19783418
- Mao J et al. (2002) Regulation of Gli1 transcriptional activity in the nucleus by Dyrk1. J Biol Chem. PMID 12138125
- Yang EJ et al. (2001) Protein kinase Dyrk1 activates cAMP response element-binding protein during neuronal differentiation in hippocampal progenitor cells. J Biol Chem. PMID 11518709